Chorismate biosynthesis in Prochlorococcus marinus subsp. marinus str. CCMP1375

Class: Metabolic intermediate biosynthesis. Proteins placed by automatic annotation (unreviewed entries).

Sub-pathway: chorismate from D-erythrose 4-phosphate and phosphoenolpyruvate
Step 1 of 7: 3-deoxy-7-phosphoheptulonate synthase (EC 2.5.1.54). Genes: aroG (Pro_1865, Q7V9G8)
  D-erythrose 4-phosphate + phosphoenolpyruvate + H2O = 7-phospho-2-dehydro-3-deoxy-D-arabino-heptonate + phosphate [RHEA:14717]
Step 4 of 7: shikimate dehydrogenase (NADP(+)) (EC 1.1.1.25). Genes: aroE (Pro_1872, Q7V9G1)
  shikimate + NADP(+) = 3-dehydroshikimate + NADPH + H(+) [RHEA:17737]
Step 6 of 7: 3-phosphoshikimate 1-carboxyvinyltransferase (EC 2.5.1.19). Genes: aroA (Pro_1048, Q7VBP4)
  3-phosphoshikimate + phosphoenolpyruvate = 5-O-(1-carboxyvinyl)-3-phosphoshikimate + phosphate [RHEA:21256]
